# Arginine biosynthesis - Croceibacterium atlanticum
KEGG pathway aay00220
Organism: Croceibacterium atlanticum (Prokaryotes > Bacteria > Alphaproteobacteria > Croceibacterium)
The steps and any description are KEGG's general ones. This genome's genes are matched to them by orthology.
Class: Metabolism > Amino acid metabolism

## Ornithine biosynthesis, glutamate => ornithine (module M00028, complete in this genome)
1) L-Glutamate => N-Acetyl-L-glutamate. Acetyl-CoA + L-Glutamate <=> CoA + N-Acetyl-L-glutamate (R00259, EC 2.3.1.1). Catalysed by glutamate N-acetyltransferase / amino-acid N-acetyltransferase: argJ (WYH_00701).
2) N-Acetyl-L-glutamate => N-Acetyl-L-glutamate 5-phosphate. ATP + N-Acetyl-L-glutamate <=> ADP + N-Acetyl-L-glutamate 5-phosphate (R02649, EC 2.7.2.8). Catalysed by acetylglutamate kinase: argB (WYH_02019).
3) N-Acetyl-L-glutamate 5-phosphate => N-Acetyl-L-glutamate 5-semialdehyde. N-Acetyl-L-glutamate 5-semialdehyde + Orthophosphate + NADP+ <=> N-Acetyl-L-glutamate 5-phosphate + NADPH + H+ (R03443, EC 1.2.1.38). Catalysed by N-acetyl-gamma-glutamyl-phosphate reductase: argC (WYH_01371).
4) N-Acetyl-L-glutamate 5-semialdehyde => N-Acetylornithine. N-Acetylornithine + 2-Oxoglutarate <=> N-Acetyl-L-glutamate 5-semialdehyde + L-Glutamate (R02283, EC 2.6.1.11). Catalysed by acetylornithine/N-succinyldiaminopimelate aminotransferase: argD (WYH_02438).
5) N-Acetylornithine <=> L-Ornithine. N-Acetylornithine + L-Glutamate <=> L-Ornithine + N-Acetyl-L-glutamate (R02282, EC 2.3.1.35). Catalysed by glutamate N-acetyltransferase / amino-acid N-acetyltransferase: argJ.

## Arginine biosynthesis, ornithine => arginine (module M00844, complete in this genome)
1) Carbamoyl phosphate + L-Ornithine => L-Citrulline. Carbamoyl phosphate + L-Ornithine <=> Orthophosphate + L-Citrulline (R01398, EC 2.1.3.3). Catalysed by ornithine carbamoyltransferase: arcB (WYH_02554), argF (WYH_02439).
2) L-Citrulline + L-Aspartate => N-(L-Arginino)succinate. ATP + L-Citrulline + L-Aspartate <=> AMP + Diphosphate + N-(L-Arginino)succinate (R01954, EC 6.3.4.5). Catalysed by argininosuccinate synthase: argG (WYH_00131).
3) N-(L-Arginino)succinate => L-Arginine + Fumarate. N-(L-Arginino)succinate <=> Fumarate + L-Arginine (R01086, EC 4.3.2.1). Catalysed by argininosuccinate lyase: argH1 (WYH_01294).

## Further reactions
- Ammonia => L-Glutamine. ATP + L-Glutamate + Ammonia <=> ADP + Orthophosphate + L-Glutamine (R00253, EC 6.3.1.2). Catalysed by glutamine synthetase: glnA (WYH_01373).
- L-Glutamate <=> Ammonia. L-Glutamate + NAD+ + H2O <=> 2-Oxoglutarate + Ammonia + NADH + H+ (R00243, EC 1.4.1.2). Catalysed by glutamate dehydrogenase: gdhB (WYH_02137).
- Ammonia <=> Carbamoyl phosphate. ATP + Ammonia + HCO3- <=> ADP + Carbamoyl phosphate + H2O (R00150, EC 2.7.2.2). Catalysed by carbamate kinase: arcC2 (WYH_02555).
- L-Glutamate <=> Ammonia. L-Glutamate + NADP+ + H2O <=> 2-Oxoglutarate + Ammonia + NADPH + H+ (R00248, EC 1.4.1.4). Catalysed by glutamate dehydrogenase (NADP+): gdhA (WYH_03313).
- L-Glutamine => Ammonia. L-Glutamine + H2O <=> L-Glutamate + Ammonia (R00256, EC 3.5.1.2). Catalysed by phosphoribosylformylglycinamidine synthase subunit PurQ / glutaminase: purQ (WYH_01055).
- 2-Oxoglutarate => L-Glutamate. L-Aspartate + 2-Oxoglutarate <=> Oxaloacetate + L-Glutamate (R00355, EC 2.6.1.1). Catalysed by aspartate aminotransferase: WYH_02082.

## Modules complete in this genome
- Ornithine biosynthesis, glutamate => ornithine (M00028)
- Arginine biosynthesis, ornithine => arginine (M00844)
